Organism: Microvirga aerophila. Proteins placed by automatic annotation (unreviewed entries).

Member: D-alanine--D-alanine ligase (EC 6.3.2.4). Genes: ddl (MAE02_04970, A0A512BLF8)
  2 D-alanine + ATP = D-alanyl-D-alanine + ADP + phosphate + H(+) [RHEA:11224]
Member: UDP-N-acetylmuramate dehydrogenase (EC 1.3.1.98). Genes: murB (MAE02_04960, A0A512BLG3)
  UDP-N-acetyl-alpha-D-muramate + NADP(+) = UDP-N-acetyl-3-O-(1-carboxyvinyl)-alpha-D-glucosamine + NADPH + H(+) [RHEA:12248]
Member: glutamate racemase (EC 5.1.1.3). Genes: murI (MAE02_26070, A0A512BSI6)
  L-glutamate = D-glutamate [RHEA:12813]
Member: UDP-N-acetylmuramoyl-L-alanine--D-glutamate ligase (EC 6.3.2.9). Genes: murD (MAE02_04920, A0A512BLE9)
  UDP-N-acetyl-alpha-D-muramoyl-L-alanine + D-glutamate + ATP = UDP-N-acetyl-alpha-D-muramoyl-L-alanyl-D-glutamate + ADP + phosphate + H(+) [RHEA:16429]
Member: UDP-N-acetylglucosamine 1-carboxyvinyltransferase (EC 2.5.1.7). Genes: murA (MAE02_21140, A0A512BR40)
  phosphoenolpyruvate + UDP-N-acetyl-alpha-D-glucosamine = UDP-N-acetyl-3-O-(1-carboxyvinyl)-alpha-D-glucosamine + phosphate [RHEA:18681]
Member: UDP-N-acetylmuramate--L-alanine ligase (EC 6.3.2.8). Genes: murC (MAE02_04950, A0A512BLG0)
  UDP-N-acetyl-alpha-D-muramate + L-alanine + ATP = UDP-N-acetyl-alpha-D-muramoyl-L-alanine + ADP + phosphate + H(+) [RHEA:23372]
Member: UDP-N-acetylmuramoyl-L-alanyl-D-glutamate--2,6-diaminopimelate ligase (EC 6.3.2.13). Genes: murE (MAE02_04890, A0A512BLG8)
  UDP-N-acetyl-alpha-D-muramoyl-L-alanyl-D-glutamate + meso-2,6-diaminopimelate + ATP = UDP-N-acetyl-alpha-D-muramoyl-L-alanyl-gamma-D-glutamyl-meso-2,6-diaminopimelate + ADP + phosphate + H(+) [RHEA:23676]
Member: peptidoglycan glycosyltransferase (EC 2.4.99.28). Genes: MAE02_09390 (A0A512BMR5), mrcA_1 (MAE02_13250, A0A512BNU4), mrcA_2 (MAE02_13920, A0A512BP03), MAE02_24890 (A0A512BS38), pbpC (MAE02_28710, A0A512BTD6), mtgA (MAE02_32940, A0A512BUF2), MAE02_33030 (A0A512BUX4)
  [GlcNAc-(1->4)-Mur2Ac(oyl-L-Ala-gamma-D-Glu-L-Lys-D-Ala-D-Ala)](n)-di-trans,octa-cis-undecaprenyl diphosphate + beta-D-GlcNAc-(1->4)-Mur2Ac(oyl-L-Ala-gamma-D-Glu-L-Lys-D-Ala-D-Ala)-di-trans,octa-cis-undecaprenyl diphosphate = [GlcNAc-(1->4)-Mur2Ac(oyl-L-Ala-gamma-D-Glu-L-Lys-D-Ala-D-Ala)](n+1)-di-trans,octa-cis-undecaprenyl diphosphate + di-trans,octa-cis-undecaprenyl diphosphate + H(+) [RHEA:23708]
Member: UDP-N-acetylmuramoyl-tripeptide--D-alanyl-D-alanine ligase (EC 6.3.2.10). Genes: murF (MAE02_04900, A0A512BLE8)
  D-alanyl-D-alanine + UDP-N-acetyl-alpha-D-muramoyl-L-alanyl-gamma-D-glutamyl-meso-2,6-diaminopimelate + ATP = UDP-N-acetyl-alpha-D-muramoyl-L-alanyl-gamma-D-glutamyl-meso-2,6-diaminopimeloyl-D-alanyl-D-alanine + ADP + phosphate + H(+) [RHEA:28374]
Member: phospho-N-acetylmuramoyl-pentapeptide-transferase (EC 2.7.8.13). Genes: mraY (MAE02_04910, A0A512BLL1)
  UDP-N-acetyl-alpha-D-muramoyl-L-alanyl-gamma-D-glutamyl-meso-2,6-diaminopimeloyl-D-alanyl-D-alanine + di-trans,octa-cis-undecaprenyl phosphate = di-trans,octa-cis-undecaprenyl diphospho-N-acetyl-alpha-D-muramoyl-L-alanyl-D-glutamyl-meso-2,6-diaminopimeloyl-D-alanyl-D-alanine + UMP [RHEA:28386]
Member: undecaprenyldiphospho-muramoylpentapeptide beta-N-acetylglucosaminyltransferase (EC 2.4.1.227). Genes: murG (MAE02_04940, A0A512BLJ4)
  di-trans,octa-cis-undecaprenyl diphospho-N-acetyl-alpha-D-muramoyl-L-alanyl-D-glutamyl-meso-2,6-diaminopimeloyl-D-alanyl-D-alanine + UDP-N-acetyl-alpha-D-glucosamine = di-trans,octa-cis-undecaprenyl diphospho-[N-acetyl-alpha-D-glucosaminyl-(1->4)]-N-acetyl-alpha-D-muramoyl-L-alanyl-D-glutamyl-meso-2,6-diaminopimeloyl-D-alanyl-D-alanine + UDP + H(+) [RHEA:31227]
Other members. Genes: MAE02_01960 (A0A512BKM6), MAE02_08080 (A0A512BMC8), MAE02_08630 (A0A512BMR9), MAE02_10610 (A0A512BN90), MAE02_11820 (A0A512BNF2), MAE02_13910 (A0A512BP46), MAE02_14530 (A0A512BPG0), murJ (MAE02_17760, A0A512BQ31), MAE02_19720 (A0A512BQH0), MAE02_18980 (A0A512BQK1), MAE02_20850 (A0A512BQW5), MAE02_27320 (A0A512BSR7), MAE02_27380 (A0A512BSZ3), MAE02_29580 (A0A512BTK1), murJ (MAE02_33250, A0A512BUH6), MAE02_45080 (A0A512BXZ0), MAE02_44730 (A0A512BY56), MAE02_47380 (A0A512BYJ9), MAE02_53080 (A0A512C081), MAE02_54170 (A0A512C0I1), dac (MAE02_54430, A0A512C127), MAE02_60800 (A0A512C2E1), MAE02_60130 (A0A512C2R3), MAE02_62030 (A0A512C391)

Pathway: peptidoglycan biosynthesis (cell wall biogenesis) in Microvirga aerophila.
